Pathway: Propanoate metabolism - Mammaliicoccus sciuri
KEGG pathway sscu00640
Organism: Mammaliicoccus sciuri (Prokaryotes > Bacteria > Bacilli > Mammaliicoccus)
Genes are placed on KEGG's reference pathway by orthology. The organism may not use every step.
Class: Metabolism > Carbohydrate metabolism

Reactions:
- 3-Oxopropanoate => Acetyl-CoA. 3-Oxopropanoate + CoA + NAD+ <=> Acetyl-CoA + CO2 + NADH + H+ (R00705, EC 1.2.1.18, 1.2.1.27). Catalysed by malonate-semialdehyde dehydrogenase (acetylating) / methylmalonate-semialdehyde dehydrogenase: mmsA (CEP64_10860).
- 3-Oxopropanoate => Acetyl-CoA. 3-Oxopropanoate + CoA + NADP+ <=> Acetyl-CoA + CO2 + NADPH + H+ (R00706, EC 1.2.1.18). Catalysed by malonate-semialdehyde dehydrogenase (acetylating) / methylmalonate-semialdehyde dehydrogenase: mmsA.
- Oxaloacetate + Propanoyl-CoA <=> 2-Methylcitrate. 2-Methylcitrate + CoA <=> Propanoyl-CoA + Oxaloacetate + H2O (R00931, EC 2.3.3.5). Catalysed by 2-methylcitrate synthase: CEP64_04825.
- (Z)-But-2-ene-1,2,3-tricarboxylate <=> (2S,3R)-3-Hydroxybutane-1,2,3-tricarboxylate. (2S,3R)-3-Hydroxybutane-1,2,3-tricarboxylate <=> (Z)-But-2-ene-1,2,3-tricarboxylate + H2O (R04425, EC 4.2.1.99). Catalysed by aconitate hydratase A / 2-methylisocitrate dehydratase: acnA (CEP64_06605).
- Propanoyl-CoA <=> Propionyladenylate. Propionyladenylate + CoA <=> AMP + Propanoyl-CoA (R00926, EC 6.2.1.1). Catalysed by acetyl-CoA synthetase: CEP64_00205, CEP64_04610.
- Propionyladenylate <=> Propanoate. ATP + Propanoate <=> Diphosphate + Propionyladenylate (R01354, EC 6.2.1.1). Catalysed by acetyl-CoA synthetase: CEP64_00205, CEP64_04610.
- Propanoyl phosphate <=> Propanoyl-CoA. Propanoyl-CoA + Orthophosphate <=> Propanoyl phosphate + CoA (R00921, EC 2.3.1.8). Catalysed by phosphate acetyltransferase: pta (CEP64_11330).
- Thiamin diphosphate + 2-Oxobutanoate => 2-(alpha-Hydroxypropyl)thiamine diphosphate. 2-Oxobutanoate + Thiamin diphosphate <=> 2-(alpha-Hydroxypropyl)thiamine diphosphate + CO2 (R10996, EC 1.2.4.4). Catalysed by 2-oxoisovalerate dehydrogenase E1 component subunit alpha: CEP64_05755; 2-oxoisovalerate dehydrogenase E1 component subunit beta: CEP64_05760.
- 2-(alpha-Hydroxypropyl)thiamine diphosphate + Enzyme N6-(lipoyl)lysine <=> Enzyme N6-(S-propyldihydrolipoyl)lysine + Thiamin diphosphate (R10997, EC 1.2.4.4). Catalysed by 2-oxoisovalerate dehydrogenase E1 component subunit alpha: CEP64_05755; 2-oxoisovalerate dehydrogenase E1 component subunit beta: CEP64_05760.
- Enzyme N6-(S-propyldihydrolipoyl)lysine => Enzyme N6-(dihydrolipoyl)lysine + Propanoyl-CoA. Propanoyl-CoA + Enzyme N6-(dihydrolipoyl)lysine <=> CoA + Enzyme N6-(S-propyldihydrolipoyl)lysine (R10998, EC 2.3.1.168). Catalysed by 2-oxoisovalerate dehydrogenase E2 component (dihydrolipoyl transacylase): CEP64_05765.
- Enzyme N6-(dihydrolipoyl)lysine => Enzyme N6-(lipoyl)lysine. Enzyme N6-(dihydrolipoyl)lysine + NAD+ <=> Enzyme N6-(lipoyl)lysine + NADH + H+ (R07618, EC 1.8.1.4). Catalysed by dihydrolipoyl dehydrogenase: lpdA (CEP64_05750), lpdA (CEP64_08015).
- Propanoate <=> Propanoyl-CoA. Acetyl-CoA + Propanoate <=> Acetate + Propanoyl-CoA (R00928, EC 2.8.3.1). Catalysed by propionate CoA-transferase: CEP64_00180.
- Propanoate <=> Propanoyl phosphate. ATP + Propanoate <=> ADP + Propanoyl phosphate (R01353, EC 2.7.2.1). Catalysed by acetate kinase: CEP64_04735.
- beta-Alanine <=> 3-Oxopropanoate. beta-Alanine + 2-Oxoglutarate <=> 3-Oxopropanoate + L-Glutamate (R00908, EC 2.6.1.19). Catalysed by 4-aminobutyrate aminotransferase / (S)-3-amino-2-methylpropionate transaminase / 5-aminovalerate transaminase: CEP64_10965.
- Acetyl-CoA => Malonyl-CoA. ATP + Acetyl-CoA + HCO3- <=> ADP + Orthophosphate + Malonyl-CoA (R00742, EC 6.4.1.2). Catalysed by acetyl-CoA carboxylase, biotin carboxylase subunit: accC (CEP64_05240), accC (CEP64_05680); acetyl-CoA carboxylase carboxyl transferase subunit alpha: CEP64_04805; acetyl-CoA carboxylase carboxyl transferase subunit beta: CEP64_04800; acetyl-CoA carboxylase biotin carboxyl carrier protein: CEP64_05235, accB (CEP64_05675).
- (S)-Methylmalonate semialdehyde => Propanoyl-CoA. (S)-Methylmalonate semialdehyde + CoA + NAD+ <=> Propanoyl-CoA + CO2 + NADH + H+ (R00935, EC 1.2.1.27). Catalysed by malonate-semialdehyde dehydrogenase (acetylating) / methylmalonate-semialdehyde dehydrogenase: mmsA.
- Succinate <=> Succinyl-CoA. ATP + Succinate + CoA <=> ADP + Orthophosphate + Succinyl-CoA (R00405, EC 6.2.1.5). Catalysed by succinyl-CoA synthetase alpha subunit: CEP64_07265; succinyl-CoA synthetase beta subunit: CEP64_07270.
- 2-Hydroxybutanoic acid <=> 2-Oxobutanoate. 2-Hydroxybutanoic acid + NAD+ <=> 2-Oxobutanoate + NADH + H+ (R01000, EC 1.1.1.27). Catalysed by L-lactate dehydrogenase: CEP64_01300.
- Methylglyoxal => Hydroxyacetone. Methylglyoxal + NADH + H+ <=> Hydroxyacetone + NAD+ (R10718, EC 1.1.1.-). Catalysed by methylglyoxal reductase: CEP64_05815.
- (S)-Lactate <=> Lactoyl-CoA. Lactoyl-CoA + Propanoate <=> (S)-Lactate + Propanoyl-CoA (R01449, EC 2.8.3.1). Catalysed by propionate CoA-transferase: CEP64_00180.
